Ribosome - Trichinella spiralis
KEGG pathway tsp03010
Organism: Trichinella spiralis (Eukaryotes > Animals > other Ecdysozoa > Nematodes)
Projected from a reference pathway through KEGG orthologs, so not all of it need apply to this organism.
Class: Genetic Information Processing > Translation

[Genes]
Tsp_11237: putative ribosomal protein S6 [K02990]
Tsp_00578: hypothetical protein [K02946]
Tsp_07864: ribosomal protein S11 [K02948]
Tsp_07745: ribosomal protein S12 [K02950]
Tsp_12280: hypothetical protein [K02956]
Tsp_10216: hypothetical protein [K02956]
Tsp_10262: hypothetical protein [K02956]
Tsp_10290: hypothetical protein [K02956]
Tsp_04008: ribosomal protein S16 [K02959]
Tsp_00520: 40S ribosomal protein S3-A [K02985]
Tsp_01339: 40S ribosomal protein S3a [K02984]
Tsp_03751: 40S ribosomal protein S4 [K02987]
Tsp_12592: 40S ribosomal protein S5 [K02989]
Tsp_06012: 40S ribosomal protein S5 [K02989]
Tsp_01560: 40S ribosomal protein S6 [K02991]
Tsp_11514: putative ribosomal protein S4 [K02997]
Tsp_02456: 40S ribosomal protein S10 [K02947]
Tsp_03259: 40S ribosomal protein S11 [K02949]
Tsp_07028: 40S ribosomal protein S12 [K02951]
Tsp_02639: 40S ribosomal protein S13 [K02953]
Tsp_12507: 40S ribosomal protein S14 [K02955]
Tsp_00927: 40S ribosomal protein S14 [K02955]
Tsp_02186: 40S ribosomal protein S15 [K02958]
Tsp_15334: 40S ribosomal protein S15Aa [K02957]
Tsp_06175: 40S ribosomal protein S15Aa [K02957]
Tsp_13737: 40S ribosomal protein S16 [K02960]
Tsp_11551: 40S ribosomal protein S16 [K02960]
Tsp_10931: 40S ribosomal protein S18 [K02964]
Tsp_04345: 40S ribosomal protein S19S [K02966]
Tsp_07424: 40S ribosomal protein S21 [K02971]
Tsp_05736: 40S ribosomal protein S23 [K02973]
Tsp_13357: 40S ribosomal protein S25 [K02975]
Tsp_01885: 40S ribosomal protein S26 [K02976]
Tsp_02111: hypothetical protein [K02979]
Tsp_01604: hypothetical protein [K02980]
Tsp_06700: hypothetical protein [K02983]
Tsp_14123: hypothetical protein [K02863]
Tsp_10979: hypothetical protein [K02863]
Tsp_03164: putative MSP domain protein [K02886]
Tsp_05414: electron transfer flavoprotein, alpha subunit [K02906]
Tsp_13453: ribosomal protein L7/L12 [K02935]
Tsp_02768: ribosomal protein L7/L12 [K02935]
Tsp_10789: ribosomal protein L9, N- domain protein [K02939]
Tsp_08510: hypothetical protein [K02864]
Tsp_06271: ribosomal protein L11 [K02867]
Tsp_06332: putative ribosomal protein L14p/L23e [K02874]
Tsp_05221: hypothetical protein [K02876]
Tsp_09556: putative ribosomal protein L16 [K02878]
Tsp_11028: hypothetical protein [K02879]
Tsp_05627: dynactin subunit 5 [K02881]
Tsp_06318a: phosphoprotein phosphatase 1 [K02888]
Tsp_11858: putative arginyl-tRNA synthetase [K02890]
Tsp_06932: protein gooseberry-neuro [K02892]
Tsp_10418: putative myosin head [K02895]
Tsp_04719: hypothetical protein [K02899]
Tsp_06285: asparaginyl-tRNA synthetase, cytoplasmic [K02902]
Tsp_08494: 60S ribosomal protein L3 [K02925]
Tsp_01465: 60S ribosomal protein L4-A [K02930]
Tsp_03423: 60S ribosomal protein L5-A [K02932]
Tsp_03424: 60S ribosomal protein L5-A [K02932]
Tsp_01291: 60S ribosomal protein L6 [K02934]
Tsp_09957: eukaryotic translation initiation factor 2C 2 [K02937]
Tsp_00706: 60S ribosomal protein L7a [K02936]
Tsp_05994: 60S ribosomal protein L8 [K02938]
Tsp_02258: 60S ribosomal protein L9 [K02940]
Tsp_09956: hypothetical protein [K02866]
Tsp_02925: 60S ribosomal protein L11 [K02868]
Tsp_05931: 60S ribosomal protein L12 [K02870]
Tsp_06913: 60S ribosomal protein L13 [K02873]
Tsp_04700: 60S ribosomal protein L13a [K02872]
Tsp_04030: 60S ribosomal protein L14 [K02875]
Tsp_13738: ribosomal protein L22 [K02880]
Tsp_13399: 60S ribosomal protein L17 [K02880]
Tsp_00652: 60S ribosomal protein L18 [K02883]
Tsp_15079: 60S ribosomal protein L18 [K02883]
Tsp_03597: 60S ribosomal protein L18a [K02882]
Tsp_13411: 60S ribosomal protein L19 [K02885]
Tsp_04023: 60S ribosomal protein L19 [K02885]
Tsp_04780: 60S ribosomal protein L21 [K02889]
Tsp_08275: 60S ribosomal protein L22 [K02891]
Tsp_01678: 60S ribosomal protein L23 [K02894]
Tsp_06633: 60S ribosomal protein L23a [K02893]
Tsp_09196: 60S ribosomal protein L24 [K02896]
Tsp_00550: ribosome biogenesis protein RLP24 [K02896]
Tsp_06074: 60S ribosomal protein L26 [K02898]
Tsp_07466: 60S ribosomal protein L27 [K02901]
Tsp_02079: 60S ribosomal protein L27a [K02900]
Tsp_03307: 60S ribosomal protein L28 [K02903]
Tsp_03388: 60S ribosomal protein L30 [K02908]
Tsp_01062: 60S ribosomal protein L31 [K02910]
Tsp_09338: 60S ribosomal protein L32 [K02912]
Tsp_03074: 60S ribosomal protein L34 [K02915]
Tsp_06172: 60S ribosomal protein L35 [K02918]
Tsp_04658: 60S ribosomal protein L36 [K02920]
Tsp_02072: 60S ribosomal protein L37 [K02922]
Tsp_02064: 60S ribosomal protein L37 [K02922]
Tsp_00485: 60S ribosomal protein L38 [K02923]
Tsp_15232: hypothetical protein [K02927]
Tsp_14489: putative ubiquitin family protein [K02927]
Tsp_14659: putative ubiquitin family protein [K02927]
Tsp_03772: ubiquitin family protein [K02927]
Tsp_00476: 60S ribosomal protein L44 [K02929]
Tsp_06972: 60S acidic ribosomal protein P0 [K02941]
Tsp_01710: 60S acidic ribosomal protein P1 [K02942]
